Pathway: Purine metabolism - Mitsuaria sp. 7
KEGG pathway miu00230
Organism: Mitsuaria sp. 7 (Prokaryotes > Bacteria > Betaproteobacteria > Roseateles)
Genes are placed on KEGG's reference pathway by orthology. The organism may not use every step.
Class: Metabolism > Nucleotide metabolism

[De novo purine biosynthesis, PRPP + glutamine => IMP (module M00048, complete in this genome)]
1) 5-Phospho-alpha-D-ribose 1-diphosphate + L-Glutamine => 5-Phosphoribosylamine. 5-Phosphoribosylamine + Diphosphate + L-Glutamate <=> L-Glutamine + 5-Phospho-alpha-D-ribose 1-diphosphate + H2O (R01072, EC 2.4.2.14). Catalysed by amidophosphoribosyltransferase: ABE85_05625.
2) 5-Phosphoribosylamine => 5'-Phosphoribosylglycinamide. ATP + 5-Phosphoribosylamine + Glycine <=> ADP + Orthophosphate + 5'-Phosphoribosylglycinamide (R04144, EC 6.3.4.13). Catalysed by phosphoribosylamine---glycine ligase: ABE85_00560.
3) 5'-Phosphoribosylglycinamide => 5'-Phosphoribosyl-N-formylglycinamide. 10-Formyltetrahydrofolate + 5'-Phosphoribosylglycinamide <=> Tetrahydrofolate + 5'-Phosphoribosyl-N-formylglycinamide (R04325, EC 2.1.2.2). Catalysed by phosphoribosylglycinamide formyltransferase 1: ABE85_10340.
4) 5'-Phosphoribosyl-N-formylglycinamide => 2-(Formamido)-N1-(5'-phosphoribosyl)acetamidine. ATP + 5'-Phosphoribosyl-N-formylglycinamide + L-Glutamine + H2O <=> ADP + Orthophosphate + 2-(Formamido)-N1-(5'-phosphoribosyl)acetamidine + L-Glutamate (R04463, EC 6.3.5.3). Catalysed by phosphoribosylformylglycinamidine synthase: ABE85_03710.
5) 2-(Formamido)-N1-(5'-phosphoribosyl)acetamidine => Aminoimidazole ribotide. ATP + 2-(Formamido)-N1-(5'-phosphoribosyl)acetamidine <=> ADP + Orthophosphate + Aminoimidazole ribotide (R04208, EC 6.3.3.1). Catalysed by phosphoribosylformylglycinamidine cyclo-ligase: ABE85_12930.
6) Aminoimidazole ribotide => 5-Carboxyamino-1-(5-phospho-D-ribosyl)imidazole. ATP + Aminoimidazole ribotide + HCO3- <=> ADP + Orthophosphate + 5-Carboxyamino-1-(5-phospho-D-ribosyl)imidazole (R07404, EC 6.3.4.18). Catalysed by 5-(carboxyamino)imidazole ribonucleotide synthase: ABE85_19825.
7) 5-Carboxyamino-1-(5-phospho-D-ribosyl)imidazole <=> 1-(5-Phospho-D-ribosyl)-5-amino-4-imidazolecarboxylate (R07405, EC 5.4.99.18). Catalysed by 5-(carboxyamino)imidazole ribonucleotide mutase: ABE85_19830.
8) 1-(5-Phospho-D-ribosyl)-5-amino-4-imidazolecarboxylate <=> 1-(5'-Phosphoribosyl)-5-amino-4-(N-succinocarboxamide)-imidazole. ATP + 1-(5-Phospho-D-ribosyl)-5-amino-4-imidazolecarboxylate + L-Aspartate <=> ADP + Orthophosphate + 1-(5'-Phosphoribosyl)-5-amino-4-(N-succinocarboxamide)-imidazole (R04591, EC 6.3.2.6). Catalysed by phosphoribosylaminoimidazole-succinocarboxamide synthase: ABE85_19950.
9) 1-(5'-Phosphoribosyl)-5-amino-4-(N-succinocarboxamide)-imidazole <=> 1-(5'-Phosphoribosyl)-5-amino-4-imidazolecarboxamide. 1-(5'-Phosphoribosyl)-5-amino-4-(N-succinocarboxamide)-imidazole <=> Fumarate + 1-(5'-Phosphoribosyl)-5-amino-4-imidazolecarboxamide (R04559, EC 4.3.2.2). Catalysed by adenylosuccinate lyase: ABE85_24565.
10) 1-(5'-Phosphoribosyl)-5-amino-4-imidazolecarboxamide => 1-(5'-Phosphoribosyl)-5-formamido-4-imidazolecarboxamide. 10-Formyltetrahydrofolate + 1-(5'-Phosphoribosyl)-5-amino-4-imidazolecarboxamide <=> Tetrahydrofolate + 1-(5'-Phosphoribosyl)-5-formamido-4-imidazolecarboxamide (R04560, EC 2.1.2.3). Catalysed by phosphoribosylaminoimidazolecarboxamide formyltransferase / IMP cyclohydrolase: purH (ABE85_16445).
11) 1-(5'-Phosphoribosyl)-5-formamido-4-imidazolecarboxamide <=> IMP. IMP + H2O <=> 1-(5'-Phosphoribosyl)-5-formamido-4-imidazolecarboxamide (R01127, EC 3.5.4.10). Catalysed by phosphoribosylaminoimidazolecarboxamide formyltransferase / IMP cyclohydrolase: purH.

[Adenine ribonucleotide degradation, AMP => Urate (module M00958, complete in this genome)]
1) AMP => IMP. Reaction R00181. No gene is listed for this step.
2) IMP => Inosine. IMP + H2O <=> Inosine + Orthophosphate (R01126, EC 3.1.3.5). Catalysed by 5'-nucleotidase: ABE85_03355; 5'/3'-nucleotidase: ABE85_08675.
3) From the substrate of step 1: AMP => Adenosine. AMP + H2O <=> Adenosine + Orthophosphate (R00183, EC 3.1.3.5). Catalysed by 5'-nucleotidase: ABE85_03355; 5'/3'-nucleotidase: ABE85_08675.
4) Adenosine => Inosine. Adenosine + H2O <=> Inosine + Ammonia (R01560, EC 3.5.4.4). Catalysed by purine-nucleoside/S-methyl-5'-thioadenosine phosphorylase / adenosine deaminase: ABE85_00160.
5) Inosine <=> Hypoxanthine. Inosine + Orthophosphate <=> Hypoxanthine + alpha-D-Ribose 1-phosphate (R01863, EC 2.4.2.1). Catalysed by purine-nucleoside phosphorylase: ABE85_03610; purine-nucleoside/S-methyl-5'-thioadenosine phosphorylase / adenosine deaminase: ABE85_00160.
6) Hypoxanthine => Xanthine. Hypoxanthine + NAD+ + H2O <=> Xanthine + NADH + H+ (R01768, EC 1.17.1.4). Catalysed by xanthine dehydrogenase YagR molybdenum-binding subunit: ABE85_01485, ABE85_08035, ABE85_16865; xanthine dehydrogenase YagS FAD-binding subunit: ABE85_01490, ABE85_08030, ABE85_16870; xanthine dehydrogenase small subunit: ABE85_15560; xanthine dehydrogenase large subunit: ABE85_15565; xanthine dehydrogenase YagT iron-sulfur-binding subunit: ABE85_08025, ABE85_16875.
7) Xanthine => Urate. Xanthine + NAD+ + H2O <=> Urate + NADH + H+ (R02103, EC 1.17.1.4). Catalysed by xanthine dehydrogenase YagR molybdenum-binding subunit: ABE85_01485, ABE85_08035, ABE85_16865; xanthine dehydrogenase YagS FAD-binding subunit: ABE85_01490, ABE85_08030, ABE85_16870; xanthine dehydrogenase small subunit: ABE85_15560; xanthine dehydrogenase large subunit: ABE85_15565; xanthine dehydrogenase YagT iron-sulfur-binding subunit: ABE85_08025, ABE85_16875.

[Guanine ribonucleotide biosynthesis, IMP => GDP,GTP (module M00050, complete in this genome)]
1) IMP => Xanthosine 5'-phosphate. IMP + NAD+ + H2O <=> Xanthosine 5'-phosphate + NADH + H+ (R01130, EC 1.1.1.205). Catalysed by IMP dehydrogenase: ABE85_01100.
2) Xanthosine 5'-phosphate => GMP. ATP + Xanthosine 5'-phosphate + Ammonia <=> AMP + Diphosphate + GMP (R01230, EC 6.3.5.2). Catalysed by GMP synthase (glutamine-hydrolysing): guaA (ABE85_01110), ABE85_04685. Alternatively: ATP + Xanthosine 5'-phosphate + L-Glutamine + H2O <=> AMP + Diphosphate + GMP + L-Glutamate (R01231, EC 6.3.5.2). Catalysed by GMP synthase (glutamine-hydrolysing): guaA, ABE85_04685.
3) GMP <=> GDP. ATP + GMP <=> ADP + GDP (R00332, EC 2.7.4.8). Catalysed by guanylate kinase: ABE85_13375.
4) GDP <=> GTP. ATP + GDP <=> ADP + GTP (R00330, EC 2.7.4.6). Catalysed by nucleoside-diphosphate kinase: ABE85_13945.

[Adenine ribonucleotide biosynthesis, IMP => ADP,ATP (module M00049, complete in this genome)]
1) IMP => N6-(1,2-Dicarboxyethyl)-AMP. GTP + IMP + L-Aspartate <=> GDP + Orthophosphate + N6-(1,2-Dicarboxyethyl)-AMP (R01135, EC 6.3.4.4). Catalysed by adenylosuccinate synthase: ABE85_13870.
2) N6-(1,2-Dicarboxyethyl)-AMP => AMP. N6-(1,2-Dicarboxyethyl)-AMP <=> Fumarate + AMP (R01083, EC 4.3.2.2). Catalysed by adenylosuccinate lyase: ABE85_24565.
3) AMP <=> ADP. ATP + AMP <=> 2 ADP (R00127, EC 2.7.4.3). Catalysed by adenylate kinase: ABE85_01215.
4) ADP <=> ATP. ATP + NDP <=> ADP + Nucleoside triphosphate (R00331, EC 2.7.4.6). Catalysed by nucleoside-diphosphate kinase: ABE85_13945.

[Guanine ribonucleotide degradation, GMP => Urate (module M00959, complete in this genome)]
1) GMP => Guanosine. GMP + H2O <=> Guanosine + Orthophosphate (R01227, EC 3.1.3.5). Catalysed by 5'-nucleotidase: ABE85_03355; 5'/3'-nucleotidase: ABE85_08675.
2) Guanosine <=> Guanine. Guanosine + Orthophosphate <=> Guanine + alpha-D-Ribose 1-phosphate (R02147, EC 2.4.2.1). Catalysed by purine-nucleoside phosphorylase: ABE85_03610; purine-nucleoside/S-methyl-5'-thioadenosine phosphorylase / adenosine deaminase: ABE85_00160.
3) Guanine => Xanthine. Guanine + H2O <=> Xanthine + Ammonia (R01676, EC 3.5.4.3). Catalysed by guanine deaminase: ABE85_15550.
4) Xanthine => Urate. Reaction R02103 (ABE85_01485, ABE85_08035, ABE85_16865, ABE85_01490, ABE85_08030, ABE85_16870, ABE85_15560, ABE85_15565, ABE85_08025, ABE85_16875), as in step 7 of module M00958.

[Deoxyribonucleotide biosynthesis, ADP/GDP/CDP/UDP => dATP/dGTP/dCTP/dUTP (module M00053, partly present)]
1) ADP => dADP. dADP + Thioredoxin disulfide + H2O <=> Thioredoxin + ADP (R02017, EC 1.17.4.1). Catalysed by ribonucleoside-diphosphate reductase alpha chain: ABE85_18300.
2) dADP <=> dATP. ATP + dADP <=> ADP + dATP (R01137, EC 2.7.4.6). Catalysed by nucleoside-diphosphate kinase: ABE85_13945.
3) New starting compound: GDP => dGDP. dGDP + Thioredoxin disulfide + H2O <=> GDP + Thioredoxin (R02019, EC 1.17.4.1). Catalysed by ribonucleoside-diphosphate reductase alpha chain: ABE85_18300.
4) dGDP <=> dGTP. ATP + dGDP <=> ADP + dGTP (R01857, EC 2.7.4.6). Catalysed by nucleoside-diphosphate kinase: ABE85_13945.
5) New starting compound: CDP => dCDP. dCDP + Thioredoxin disulfide + H2O <=> Thioredoxin + CDP (R02024, EC 1.17.4.1). Catalysed by ribonucleoside-diphosphate reductase alpha chain: ABE85_18300.
6) dCDP => dCTP. ATP + dCDP <=> ADP + dCTP (R02326, EC 2.7.4.6). Catalysed by nucleoside-diphosphate kinase: ABE85_13945.
7) New starting compound: UDP => dUDP. dUDP + Thioredoxin disulfide + H2O <=> Thioredoxin + UDP (R02018, EC 1.17.4.1). Catalysed by ribonucleoside-diphosphate reductase alpha chain: ABE85_18300.
8) dUDP => dUTP. ATP + dUDP <=> ADP + dUTP (R02331, EC 2.7.4.6). Catalysed by nucleoside-diphosphate kinase: ABE85_13945.

[Further reactions]
5-Hydroxyisourate => 5-Hydroxy-2-oxo-4-ureido-2,5-dihydro-1H-imidazole-5-carboxylate. 5-Hydroxyisourate + H2O <=> 5-Hydroxy-2-oxo-4-ureido-2,5-dihydro-1H-imidazole-5-carboxylate (R06601, EC 3.5.2.17). Catalysed by 5-hydroxyisourate hydrolase: ABE85_15820.
(S)-Allantoin <=> Allantoate. (S)-Allantoin + H2O <=> Allantoate (R02425, EC 3.5.2.5). Catalysed by allantoinase: ABE85_15830.
1-(5'-Phosphoribosyl)-5-amino-4-imidazolecarboxamide <=> 5-Amino-4-imidazolecarboxyamide. 1-(5'-Phosphoribosyl)-5-amino-4-imidazolecarboxamide + Diphosphate <=> 5-Amino-4-imidazolecarboxyamide + 5-Phospho-alpha-D-ribose 1-diphosphate (R04378, EC 2.4.2.7). Catalysed by adenine phosphoribosyltransferase: ABE85_23280.
Adenine <=> Deoxyadenosine. Deoxyadenosine + Orthophosphate <=> Adenine + 2-Deoxy-D-ribose 1-phosphate (R02557, EC 2.4.2.1). Catalysed by purine-nucleoside phosphorylase: ABE85_03610.
dAMP <=> dADP. ATP + dAMP <=> ADP + dADP (R01547, EC 2.7.4.3). Catalysed by adenylate kinase: ABE85_01215.
dAMP <=> Deoxyadenosine. dAMP + H2O <=> Deoxyadenosine + Orthophosphate (R02088, EC 3.1.3.5, 3.1.3.89). Catalysed by 5'-nucleotidase: ABE85_03355; 5'/3'-nucleotidase: ABE85_08675; 5'-nucleotidase: ABE85_11405.
Deoxyinosine <=> Hypoxanthine. Deoxyinosine + Orthophosphate <=> Hypoxanthine + 2-Deoxy-D-ribose 1-phosphate (R02748, EC 2.4.2.1). Catalysed by purine-nucleoside phosphorylase: ABE85_03610.
AMP <=> Adenine. AMP + Diphosphate <=> Adenine + 5-Phospho-alpha-D-ribose 1-diphosphate (R00190, EC 2.4.2.7). Catalysed by adenine phosphoribosyltransferase: ABE85_23280.
Adenosine <=> Adenine. Adenosine + Orthophosphate <=> Adenine + alpha-D-Ribose 1-phosphate (R01561, EC 2.4.2.1). Catalysed by purine-nucleoside phosphorylase: ABE85_03610; purine-nucleoside/S-methyl-5'-thioadenosine phosphorylase / adenosine deaminase: ABE85_00160.
Xanthosine 5'-phosphate => Xanthosine. Xanthosine 5'-phosphate + H2O <=> Xanthosine + Orthophosphate (R02719, EC 3.1.3.5). Catalysed by 5'-nucleotidase: ABE85_03355; 5'/3'-nucleotidase: ABE85_08675.
Xanthosine <=> Xanthine. Xanthosine + Orthophosphate <=> Xanthine + alpha-D-Ribose 1-phosphate (R02297, EC 2.4.2.1). Catalysed by purine-nucleoside phosphorylase: ABE85_03610.
Urea => HCO3- + Ammonia. Urea + 2 H2O <=> HCO3- + 2 Ammonia (R13420, EC 3.5.1.5). Catalysed by urease subunit alpha: ureC (ABE85_26175); urease subunit beta: ureB (ABE85_26170); urease subunit gamma: ureA (ABE85_26160).
P1,P4-Bis(5'-adenosyl)tetraphosphate => ADP. P1,P4-Bis(5'-adenosyl)tetraphosphate + H2O <=> 2 ADP (R00125, EC 3.6.1.41). Catalysed by bis(5'-nucleosyl)-tetraphosphatase (symmetrical): ABE85_26255.
ATP => 3',5'-Cyclic AMP. ATP <=> 3',5'-Cyclic AMP + Diphosphate (R00089, EC 4.6.1.1). Catalysed by adenylate cyclase: ABE85_11730, ABE85_13510.
GMP => IMP. IMP + Ammonia + NADP+ <=> GMP + NADPH + H+ (R01134, EC 1.7.1.7). Catalysed by GMP reductase: ABE85_11350.
dGTP => dGMP. dGTP + H2O <=> dGMP + Diphosphate (R01855, EC 3.6.1.-). Catalysed by XTP/dITP diphosphohydrolase: ABE85_13215.
dGMP <=> Deoxyguanosine. dGMP + H2O <=> Deoxyguanosine + Orthophosphate (R01968, EC 3.1.3.5, 3.1.3.89). Catalysed by 5'-nucleotidase: ABE85_03355; 5'/3'-nucleotidase: ABE85_08675; 5'-nucleotidase: ABE85_11405.
dGMP <=> dGDP. ATP + dGMP <=> ADP + dGDP (R02090, EC 2.7.4.8). Catalysed by guanylate kinase: ABE85_13375.
N6-Succino-2-amino-2'-deoxyadenylate => dZMP. N6-Succino-2-amino-2'-deoxyadenylate <=> dZMP + Fumarate (R12851, EC 4.3.2.2). Catalysed by adenylosuccinate lyase: ABE85_24565.
dZMP => dZDP. dZMP + ATP <=> dZDP + ADP (R12852, EC 2.7.4.8). Catalysed by guanylate kinase: ABE85_13375.
dZDP => dZTP. dZDP + ATP <=> dZTP + ADP (R12853, EC 2.7.4.6). Catalysed by nucleoside-diphosphate kinase: ABE85_13945.
Deoxyguanosine <=> Guanine. Deoxyguanosine + Orthophosphate <=> Guanine + 2-Deoxy-D-ribose 1-phosphate (R01969, EC 2.4.2.1). Catalysed by purine-nucleoside phosphorylase: ABE85_03610.
GTP => Guanosine 3'-diphosphate 5'-triphosphate. ATP + GTP <=> AMP + Guanosine 3'-diphosphate 5'-triphosphate (R00429, EC 2.7.6.5). Catalysed by GTP pyrophosphokinase: ABE85_00985; GTP diphosphokinase / guanosine-3',5'-bis(diphosphate) 3'-diphosphatase: ABE85_02325; GTP pyrophosphokinase: ABE85_05855.
Guanosine 3'-diphosphate 5'-triphosphate <=> Guanosine 3',5'-bis(diphosphate). Guanosine 3'-diphosphate 5'-triphosphate + H2O <=> Guanosine 3',5'-bis(diphosphate) + Orthophosphate (R03409, EC 3.6.1.11, 3.6.1.40). Catalysed by exopolyphosphatase / guanosine-5'-triphosphate,3'-diphosphate pyrophosphatase: ABE85_26485.
Guanosine 3',5'-bis(diphosphate) <=> GDP. Guanosine 3',5'-bis(diphosphate) + H2O <=> GDP + Diphosphate (R00336, EC 3.1.7.2). Catalysed by GTP diphosphokinase / guanosine-3',5'-bis(diphosphate) 3'-diphosphatase: ABE85_02325; guanosine-3',5'-bis(diphosphate) 3'-pyrophosphohydrolase: ABE85_05375.
GTP => 3',5'-Cyclic GMP. GTP <=> 3',5'-Cyclic GMP + Diphosphate (R00434, EC 4.6.1.1). Catalysed by adenylate cyclase: ABE85_11730, ABE85_13510.
IDP <=> ITP. ATP + IDP <=> ADP + ITP (R00722, EC 2.7.4.6). Catalysed by nucleoside-diphosphate kinase: ABE85_13945.
ITP => IMP. ITP + H2O <=> IMP + Diphosphate (R00720, EC 3.6.1.66). Catalysed by XTP/dITP diphosphohydrolase: ABE85_13215.
ADP-ribose => D-Ribose 5-phosphate. ADP-ribose + H2O <=> AMP + D-Ribose 5-phosphate (R01054, EC 3.6.1.13, 3.6.1.-). Catalysed by ADP-ribose diphosphatase: ABE85_10000.
XTP => Xanthosine 5'-phosphate. XTP + H2O <=> Xanthosine 5'-phosphate + Diphosphate (R02720, EC 3.6.1.66). Catalysed by XTP/dITP diphosphohydrolase: ABE85_13215.
dIDP <=> dITP. ATP + dIDP <=> ADP + dITP (R03530, EC 2.7.4.6). Catalysed by nucleoside-diphosphate kinase: ABE85_13945.
dITP => 2'-Deoxyinosine 5'-phosphate. dITP + H2O <=> 2'-Deoxyinosine 5'-phosphate + Diphosphate (R03531, EC 3.6.1.66). Catalysed by XTP/dITP diphosphohydrolase: ABE85_13215.
2',3'-Cyclic AMP => 3'-AMP. 2',3'-Cyclic AMP + H2O <=> 3'-AMP (R03537, EC 3.1.4.16). Catalysed by 2',3'-cyclic-nucleotide 2'-phosphodiesterase / 3'-nucleotidase: cpdB (ABE85_11265).
3'-AMP => Adenosine. 3'-AMP + H2O <=> Adenosine + Orthophosphate (R01562, EC 3.1.3.6). Catalysed by 2',3'-cyclic-nucleotide 2'-phosphodiesterase / 3'-nucleotidase: cpdB; 5'/3'-nucleotidase: ABE85_08675.
2',3'-Cyclic GMP => Guanosine 3'-phosphate. 2',3'-Cyclic GMP + H2O <=> Guanosine 3'-phosphate (R05135, EC 3.1.4.16). Catalysed by 2',3'-cyclic-nucleotide 2'-phosphodiesterase / 3'-nucleotidase: cpdB.
Guanosine 3'-phosphate => Guanosine. Guanosine 3'-phosphate + H2O <=> Guanosine + Orthophosphate (R02148, EC 3.1.3.6). Catalysed by 2',3'-cyclic-nucleotide 2'-phosphodiesterase / 3'-nucleotidase: cpdB; 5'/3'-nucleotidase: ABE85_08675.
Sulfate => Adenylyl sulfate. ATP + Sulfate <=> Diphosphate + Adenylyl sulfate (R00529, EC 2.7.7.4). Catalysed by sulfate adenylyltransferase subunit 1: ABE85_15390; sulfate adenylyltransferase subunit 2: ABE85_15385.
Adenylyl sulfate => 3'-Phosphoadenylyl sulfate. ATP + Adenylyl sulfate <=> ADP + 3'-Phosphoadenylyl sulfate (R00509, EC 2.7.1.25). Catalysed by adenylylsulfate kinase: ABE85_11490.

[Modules complete in this genome]
De novo purine biosynthesis, PRPP + glutamine => IMP (M00048)
Adenine ribonucleotide biosynthesis, IMP => ADP,ATP (M00049)
Guanine ribonucleotide biosynthesis, IMP => GDP,GTP (M00050)
Guanine ribonucleotide degradation, GMP => Urate (M00959)
Adenine ribonucleotide degradation, AMP => Urate (M00958)
